Organism: Massilia cellulosiltytica. Proteins placed by automatic annotation (unreviewed entries).

Member: UDP-N-acetylglucosamine diphosphorylase (EC 2.7.7.23); glucosamine-1-phosphate N-acetyltransferase (EC 2.3.1.157). Genes: glmU (GPY61_03655, A0A7X3FW00)
  N-acetyl-alpha-D-glucosamine 1-phosphate + UTP + H(+) = UDP-N-acetyl-alpha-D-glucosamine + diphosphate [RHEA:13509]
  alpha-D-glucosamine 1-phosphate + acetyl-CoA = N-acetyl-alpha-D-glucosamine 1-phosphate + CoA + H(+) [RHEA:13725]
Member: UDP-3-O-(3-hydroxymyristoyl)glucosamine N-acyltransferase (EC 2.3.1.191). Genes: lpxD (GPY61_06190, A0A7X3FWZ8), lpxD (GPY61_19045, A0A7X3G1Q7)
  a UDP-3-O-[(3R)-3-hydroxyacyl]-alpha-D-glucosamine + a (3R)-hydroxyacyl-[ACP] = a UDP-2-N,3-O-bis[(3R)-3-hydroxyacyl]-alpha-D-glucosamine + holo-[ACP] + H(+) [RHEA:53836]
Member: lipid-A-disaccharide synthase (EC 2.4.1.182). Genes: lpxB (GPY61_06205, A0A7X3FWZ9)
  a lipid X + a UDP-2-N,3-O-bis[(3R)-3-hydroxyacyl]-alpha-D-glucosamine = a lipid A disaccharide + UDP + H(+) [RHEA:67828]

Pathway: LPS lipid A biosynthesis (bacterial outer membrane biogenesis) in Massilia cellulosiltytica.
